A KEGG organism pathway
Organism: Trypanosoma cruzi (Eukaryotes > Protists > Euglenozoa > Kinetoplasts)
The steps and any description are KEGG's general ones. This genome's genes are matched to them by orthology.

Reaction sequence 1:
1. alpha-D-Glucose => alpha-D-Glucose 6-phosphate. ATP + alpha-D-Glucose <=> ADP + alpha-D-Glucose 6-phosphate (R01786, EC 2.7.1.1, 2.7.1.2). Catalysed by hexokinase: 508951.20, 510121.20; glucokinase: 510187.100.
2. alpha-D-Glucose 6-phosphate <=> D-Fructose 6-phosphate (R13199, EC 5.3.1.9). Catalysed by glucose-6-phosphate isomerase: 506529.508, 510889.221.
3. D-Fructose 6-phosphate => D-Fructose 1,6-bisphosphate. ATP + D-Fructose 6-phosphate <=> ADP + D-Fructose 1,6-bisphosphate (R00756, EC 2.7.1.11). Catalysed by 6-phosphofructokinase 1: 508153.340.
4. D-Fructose 1,6-bisphosphate <=> Glycerone phosphate + D-Glyceraldehyde 3-phosphate (R01068, EC 4.1.2.13). Catalysed by fructose-bisphosphate aldolase, class I: 504163.40, 504163.50, 510301.10, 510301.20.
5. Glycerone phosphate <=> D-Glyceraldehyde 3-phosphate. D-Glyceraldehyde 3-phosphate <=> Glycerone phosphate (R01015, EC 5.3.1.1). Catalysed by triosephosphate isomerase (TIM): 508647.200.
6. D-Glyceraldehyde 3-phosphate <=> 3-Phospho-D-glyceroyl phosphate. D-Glyceraldehyde 3-phosphate + Orthophosphate + NAD+ <=> 3-Phospho-D-glyceroyl phosphate + NADH + H+ (R01061, EC 1.2.1.12). Catalysed by glyceraldehyde 3-phosphate dehydrogenase (phosphorylating): 503687.20, 503723.90, 506409.240, 506885.413, 506943.50, 506943.60, 508537.10, 509065.60, 509065.70, 509717.80, 510105.230, 510187.60, 511235.20, 511461.14.
7. 3-Phospho-D-glyceroyl phosphate <=> 3-Phospho-D-glycerate. ATP + 3-Phospho-D-glycerate <=> ADP + 3-Phospho-D-glyceroyl phosphate (R01512, EC 2.7.2.3). Catalysed by phosphoglycerate kinase: 505999.100, 505999.90, 506835.70, 506945.20, 511419.40, 511419.50.
8. 3-Phospho-D-glycerate <=> 2-Phospho-D-glycerate. 2-Phospho-D-glycerate <=> 3-Phospho-D-glycerate (R01518, EC 5.4.2.12). Catalysed by 2,3-bisphosphoglycerate-independent phosphoglycerate mutase: 506247.330.
9. 2-Phospho-D-glycerate <=> Phosphoenolpyruvate. 2-Phospho-D-glycerate <=> Phosphoenolpyruvate + H2O (R00658, EC 4.2.1.11). Catalysed by enolase 1/2/3: 504105.140, 511029.10, 511529.90.
10. Phosphoenolpyruvate => Pyruvate. ATP + Pyruvate <=> ADP + Phosphoenolpyruvate (R00200, EC 2.7.1.40). Catalysed by pyruvate kinase: 507993.390, 511281.60.

Reaction sequence 2:
1. Oxaloacetate => Phosphoenolpyruvate. ATP + Oxaloacetate <=> ADP + Phosphoenolpyruvate + CO2 (R00341, EC 4.1.1.49). Catalysed by phosphoenolpyruvate carboxykinase (ATP): 507547.90, 508441.20.
2. Phosphoenolpyruvate <=> 2-Phospho-D-glycerate. Reaction R00658 (504105.140, 511029.10, 511529.90), as in step 9 of reaction sequence 1.
3. 2-Phospho-D-glycerate <=> 3-Phospho-D-glycerate. Reaction R01518 (506247.330), as in step 8 of reaction sequence 1.
4. 3-Phospho-D-glycerate <=> 3-Phospho-D-glyceroyl phosphate. Reaction R01512 (505999.100, 505999.90, 506835.70, 506945.20, 511419.40, 511419.50), as in step 7 of reaction sequence 1.
5. 3-Phospho-D-glyceroyl phosphate <=> D-Glyceraldehyde 3-phosphate. Reaction R01061 (503687.20, 503723.90, 506409.240, 506885.413, 506943.50, 506943.60, 508537.10, 509065.60, 509065.70, 509717.80, 510105.230, 510187.60, 511235.20, 511461.14), as in step 6 of reaction sequence 1.
6. D-Glyceraldehyde 3-phosphate <=> Glycerone phosphate. Reaction R01015 (508647.200), as in step 5 of reaction sequence 1.
7. Glycerone phosphate + D-Glyceraldehyde 3-phosphate <=> D-Fructose 1,6-bisphosphate. Reaction R01068 (504163.40, 504163.50, 510301.10, 510301.20), as in step 4 of reaction sequence 1.
8. D-Fructose 1,6-bisphosphate => D-Fructose 6-phosphate. D-Fructose 1,6-bisphosphate + H2O <=> D-Fructose 6-phosphate + Orthophosphate (R00762, EC 3.1.3.11). Catalysed by fructose-1,6-bisphosphatase I: 506649.70, 508351.10.

Reaction sequence 3:
1. Pyruvate + Thiamin diphosphate => 2-(alpha-Hydroxyethyl)thiamine diphosphate. Pyruvate + Thiamin diphosphate <=> 2-(alpha-Hydroxyethyl)thiamine diphosphate + CO2 (R00014, EC 1.2.4.1). Catalysed by pyruvate dehydrogenase E1 component subunit alpha: 507831.70, 511261.160; pyruvate dehydrogenase E1 component subunit beta: 510091.80, 510421.320.
2. 2-(alpha-Hydroxyethyl)thiamine diphosphate + Enzyme N6-(lipoyl)lysine <=> [Dihydrolipoyllysine-residue acetyltransferase] S-acetyldihydrolipoyllysine + Thiamin diphosphate (R03270, EC 1.2.4.1). Catalysed by pyruvate dehydrogenase E1 component subunit alpha: 507831.70, 511261.160; pyruvate dehydrogenase E1 component subunit beta: 510091.80, 510421.320.
3. [Dihydrolipoyllysine-residue acetyltransferase] S-acetyldihydrolipoyllysine <=> Acetyl-CoA + Enzyme N6-(dihydrolipoyl)lysine. Acetyl-CoA + Enzyme N6-(dihydrolipoyl)lysine <=> CoA + [Dihydrolipoyllysine-residue acetyltransferase] S-acetyldihydrolipoyllysine (R02569, EC 2.3.1.12). Catalysed by pyruvate dehydrogenase E2 component (dihydrolipoyllysine-residue acetyltransferase): 509717.20, 510105.170, 511367.70.
* Alternative to steps 1-3: Pyruvate => Acetyl-CoA. Pyruvate + CoA + NAD+ <=> Acetyl-CoA + CO2 + NADH + H+ (R00209, EC 1.2.1.104). Catalysed by pyruvate dehydrogenase E1 component subunit alpha: 507831.70, 511261.160; pyruvate dehydrogenase E1 component subunit beta: 510091.80, 510421.320; dihydrolipoyl dehydrogenase: 506701.10, 507089.270, 507757.60, 507757.70, 508933.10, 508933.20, 509379.10, 511025.110; pyruvate dehydrogenase E2 component (dihydrolipoyllysine-residue acetyltransferase): 509717.20, 510105.170, 511367.70.
4. Enzyme N6-(dihydrolipoyl)lysine <=> Enzyme N6-(lipoyl)lysine. Enzyme N6-(dihydrolipoyl)lysine + NAD+ <=> Enzyme N6-(lipoyl)lysine + NADH + H+ (R07618, EC 1.8.1.4). Catalysed by dihydrolipoyl dehydrogenase: 506701.10, 507089.270, 507757.60, 507757.70, 508933.10, 508933.20, 509379.10, 511025.110.

Further reactions:
* alpha-D-Glucose <=> beta-D-Glucose (R01602, EC 5.1.3.3). Catalysed by aldose 1-epimerase: 504425.90, 509331.180.
* beta-D-Glucose => beta-D-Glucose 6-phosphate. ATP + beta-D-Glucose <=> ADP + beta-D-Glucose 6-phosphate (R01600, EC 2.7.1.1, 2.7.1.2). Catalysed by hexokinase: 508951.20, 510121.20; glucokinase: 510187.100.
* alpha-D-Glucose 6-phosphate <=> beta-D-Glucose 6-phosphate (R02739, EC 5.1.3.15, 5.3.1.9). Catalysed by glucose-6-phosphate 1-epimerase: 511003.190; glucose-6-phosphate isomerase: 506529.508, 510889.221.
* alpha-D-Glucose 6-phosphate <=> beta-D-Fructose 6-phosphate (R02740, EC 5.3.1.9). Catalysed by glucose-6-phosphate isomerase: 506529.508, 510889.221.
* Pyruvate <=> Phosphoenolpyruvate. ATP + Pyruvate + Orthophosphate <=> AMP + Phosphoenolpyruvate + Diphosphate (R00206, EC 2.7.9.1). Catalysed by pyruvate, orthophosphate dikinase: 506297.190, 510101.140.
* Acetate => Acetyl-CoA. ATP + Acetate + CoA <=> AMP + Diphosphate + Acetyl-CoA (R00235, EC 6.2.1.1). Catalysed by acetyl-CoA synthetase: 504427.110, 509331.30.
* Acetaldehyde <=> Acetate. Acetaldehyde + NAD+ + H2O <=> Acetate + NADH + H+ (R00710, EC 1.2.1.3). Catalysed by aldehyde dehydrogenase (NAD+): 507023.120, 511751.120.
* Ethanol <=> Acetaldehyde. Ethanol + NADP+ <=> Acetaldehyde + NADPH + H+ (R00746, EC 1.1.1.2). Catalysed by alcohol dehydrogenase (NADP+): 504425.60.
* D-Glucose 1-phosphate <=> alpha-D-Glucose 6-phosphate (R00959, EC 5.4.2.2). Catalysed by phosphoglucomutase: 506405.10, 508637.90, 511911.130.

Compounds on the reference map, across all species:
Pyruvate; Acetyl-CoA; D-Glucose; Acetate; Oxaloacetate; Thiamin diphosphate; Phosphoenolpyruvate; Acetaldehyde; D-Fructose 6-phosphate; D-Glucose 1-phosphate; Glycerone phosphate; D-Glyceraldehyde 3-phosphate; (S)-Lactate; 3-Phospho-D-glycerate; beta-D-Glucose; 3-Phospho-D-glyceroyl phosphate; alpha-D-Glucose; D-Fructose 1,6-bisphosphate; Ethanol; 2-Phospho-D-glycerate; alpha-D-Glucose 6-phosphate; 2,3-Bisphospho-D-glycerate; beta-D-Glucose 6-phosphate; Salicin; 2-(alpha-Hydroxyethyl)thiamine diphosphate; Arbutin; Arbutin 6-phosphate; Salicin 6-phosphate; Enzyme N6-(lipoyl)lysine; Enzyme N6-(dihydrolipoyl)lysine; [Dihydrolipoyllysine-residue acetyltransferase] S-acetyldihydrolipoyllysine

Name of this pathway: Glycolysis / Gluconeogenesis - Trypanosoma cruzi
KEGG pathway tcr00010
Class: Metabolism > Carbohydrate metabolism

Glycolysis is the process of converting glucose into pyruvate and generating small amounts of ATP (energy) and NADH (reducing power). It is a central pathway that produces important precursor metabolites: six-carbon compounds of glucose-6P and fructose-6P and three-carbon compounds of glycerone-P, glyceraldehyde-3P, glycerate-3P, phosphoenolpyruvate, and pyruvate. Acetyl-CoA, another important precursor metabolite, is produced by oxidative decarboxylation of pyruvate. When the enzyme genes of this pathway are examined in completely sequenced genomes, the reaction steps of three-carbon compounds from glycerone-P to pyruvate form a conserved core module, which is found in almost all organisms and which sometimes contains operon structures in bacterial genomes. Gluconeogenesis is a synthesis pathway of glucose from noncarbohydrate precursors. It is essentially a reversal of glycolysis with minor variations of alternative paths.

Modules complete in this genome:
* Glycolysis, core module involving three-carbon compounds (M00002)
* Gluconeogenesis, oxaloacetate => fructose-6P (M00003)
* Glycolysis (Embden-Meyerhof pathway), glucose => pyruvate (M00001)
* Pyruvate oxidation, pyruvate => acetyl-CoA (M00307)

Related pathways:
* Citrate cycle (TCA cycle); Pentose phosphate pathway; Starch and sucrose metabolism; Pyruvate metabolism; Propanoate metabolism; Carbon fixation by Calvin cycle
